MapMan bin: Photosynthesis > photophosphorylation > photosystem II > assembly > assembly factor (Psb29)
Species: Calamus simplicifolius
Database: MapMan bin assignment (PLAZA 5.0)
Identifier: 1.1.1.3.10
Parent bin: Photosynthesis > photophosphorylation > photosystem II > assembly

Genes assigned to this bin (2):
- CALSI_Maker00027313
- CALSI_Maker00039914
